Pathway: Glutathione metabolism - Planctopirus limnophila
KEGG pathway plm00480
Organism: Planctopirus limnophila (Prokaryotes > Bacteria > Planctomycetota > Planctopirus)
The steps and any description are KEGG's general ones. This genome's genes are matched to them by orthology.
Class: Metabolism > Metabolism of other amino acids

Reactions:
* 5-Oxoproline => L-Glutamate. ATP + 5-Oxoproline + 2 H2O <=> ADP + Orthophosphate + L-Glutamate (R00251, EC 3.5.2.9). Catalysed by 5-oxoprolinase (ATP-hydrolysing): Plim_2569.
* Glutathione => Glutathione disulfide. Hydrogen peroxide + 2 Glutathione <=> Glutathione disulfide + 2 H2O (R00274, EC 1.11.1.9). Catalysed by glutathione peroxidase: Plim_2909.
* Glutathione => Cys-Gly + L-Glutamate. Glutathione + H2O <=> Cys-Gly + L-Glutamate (R00494, EC 3.4.19.13). Catalysed by gamma-glutamyltranspeptidase / glutathione hydrolase: Plim_3208.
* Cys-Gly => Glycine + L-Cysteine. Cys-Gly + H2O <=> L-Cysteine + Glycine (R00899, EC 3.4.11.1). Catalysed by leucyl aminopeptidase: Plim_3886.
* Glutathione + L-Amino acid => (5-L-Glutamyl)-L-amino acid + Cys-Gly. Glutathione + L-Amino acid <=> Cys-Gly + (5-L-Glutamyl)-L-amino acid (R01262, EC 2.3.2.2). Catalysed by gamma-glutamyltranspeptidase / glutathione hydrolase: Plim_3208.
* R-S-Glutathione => R-S-Cysteinylglycine + L-Glutamate. R-S-Glutathione + H2O <=> R-S-Cysteinylglycine + L-Glutamate (R03916, EC 2.3.2.2). Catalysed by gamma-glutamyltranspeptidase / glutathione hydrolase: Plim_3208.
* R-S-Cysteinylglycine => S-Substituted L-cysteine + Glycine. R-S-Cysteinylglycine + H2O <=> S-Substituted L-cysteine + Glycine (R04951, EC 3.4.11.1). Catalysed by leucyl aminopeptidase: Plim_3886.
* NADP+ => NADPH. 6-Phospho-D-gluconate + NADP+ <=> D-Ribulose 5-phosphate + CO2 + NADPH + H+ (R01528, EC 1.1.1.44). Catalysed by 6-phosphogluconate dehydrogenase: Plim_2297.
* NADP+ => NADPH. beta-D-Glucose 6-phosphate + NADP+ <=> D-Glucono-1,5-lactone 6-phosphate + NADPH + H+ (R02736, EC 1.1.1.363, 1.1.1.49). Catalysed by glucose-6-phosphate 1-dehydrogenase: Plim_1200.
* L-Ornithine => Putrescine. L-Ornithine <=> Putrescine + CO2 (R00670, EC 4.1.1.17). Catalysed by ornithine decarboxylase: Plim_3803.
* Putrescine => Spermidine. S-Adenosylmethioninamine + Putrescine <=> 5'-Methylthioadenosine + Spermidine (R01920, EC 2.5.1.16). Catalysed by spermidine synthase: Plim_2319.
* Cadaverine => Aminopropylcadaverine. S-Adenosylmethioninamine + Cadaverine <=> 5'-Methylthioadenosine + Aminopropylcadaverine (R08359, EC 2.5.1.16). Catalysed by spermidine synthase: Plim_2319.
